Nitrate reduction (denitrification) in Rhodopseudomonas faecalis

Class: Nitrogen metabolism. Proteins placed by automatic annotation (unreviewed entries).

Sub-pathway: dinitrogen from nitrate
Step 4 of 4: nitrous-oxide reductase (EC 1.7.2.4). Genes: nosZ (BJ122_1054, A0A318TKU7)
  N2 + 2 Fe(III)-[cytochrome c] + H2O = nitrous oxide + 2 Fe(II)-[cytochrome c] + 2 H(+) [RHEA:43108]
